Methionine and cysteine metabolism in Paeniclostridium sordellii JGS444
Subsystem of AGORA2 Paeniclostridium sordellii JGS444, a genome-scale metabolic model of Paeniclostridium sordellii JGS444, version 2.01. It holds 12 reactions and 13 genes.
Reactions are grouped by the subsystem they have in other AGORA2 strains.

reaction | equation | compartment | EC | gene rule | PMID
AHC: Adenosylhomocysteinase | S-Adenosyl-L-homocysteine + H2O ⇌ Adenosine + L-homocysteine | cytoplasm | 3.3.1.1 | Paeniclostridium_sordellii_JGS444__.RAST.CDS.351 | -
METSr: 5-MethyltetrahydrofolateL-homocysteine S-methyltransferase | 5-Methyltetrahydrofolate + L-homocysteine ⇌ H+ + L-methionine + 5,6,7,8-Tetrahydrofolate | cytoplasm | 2.1.1.13 | Paeniclostridium_sordellii_JGS444__.RAST.CDS.1245 | -
METAT: Methionine Adenosyltransferase | ATP + H2O + L-methionine → S-Adenosyl-L-methionine + phosphate + Diphosphate | cytoplasm | 2.5.1.6 | Paeniclostridium_sordellii_JGS444__.RAST.CDS.3115 or Paeniclostridium_sordellii_JGS444__.RAST.CDS.427 | -
METGL: methionine g lyase | H2O + L-methionine → 2-Oxobutanoate + Methanethiol + Ammonium | cytoplasm | 4.4.1.11 | - | -
METSOXR1r: L-methionine-S-oxide reductase, reversible | L-Methionine Sulfoxide + Reduced thioredoxin ⇌ H2O + L-methionine + Oxidized thioredoxin | cytoplasm | 1.8.4.13, 1.8.4.14 | Paeniclostridium_sordellii_JGS444__.RAST.CDS.3032 | -
CYSS3r: cysteine synthase (Thiosulfate) | O-Acetyl-L-serine + Reduced thioredoxin + thiosulfate(2-) ⇌ Acetate + L-cysteine + H+ + Sulfite + Oxidized thioredoxin | cytoplasm | 2.5.1.47 | Paeniclostridium_sordellii_JGS444__.RAST.CDS.1045 | -
CYSDS: Cysteine Desulfhydrase | L-cysteine + H2O → Hydrogen sulfide + Ammonium + Pyruvate | cytoplasm | 4.4.1.1 | Paeniclostridium_sordellii_JGS444__.RAST.CDS.1610 | -
CYSS: cysteine synthase | O-Acetyl-L-serine + Hydrogen sulfide → Acetate + L-cysteine + H+ | cytoplasm | 2.5.1.47 | Paeniclostridium_sordellii_JGS444__.RAST.CDS.1045 | -
AHCYSNS_r: S-adenosylhomocysteine nucleosidase reversible | S-Adenosyl-L-homocysteine + H2O ⇌ Adenine + S-Ribosyl-L-homocysteine | cytoplasm | 3.2.2.9 | (Paeniclostridium_sordellii_JGS444__.RAST.CDS.481 or Paeniclostridium_sordellii_JGS444__.RAST.CDS.632 or Paeniclostridium_sordellii_JGS444__.RAST.CDS.2548) and (Paeniclostridium_sordellii_JGS444__.RAST.CDS.2548 or Paeniclostridium_sordellii_JGS444__.RAST.CDS.481 or Paeniclostridium_sordellii_JGS444__.RAST.CDS.632) | -
CYSTL: cystathionine b-lyase | L-cystathionine + H2O → L-homocysteine + Ammonium + Pyruvate | cytoplasm | 4.4.1.8 | Paeniclostridium_sordellii_JGS444__.RAST.CDS.1610 | -
SERATi: Serine acetyltransferase (EC 2.3.1.30) | Acetyl-CoA + L-serine → O-Acetyl-L-serine + CoA | cytoplasm | 2.3.1.30 | Paeniclostridium_sordellii_JGS444__.RAST.CDS.1046 | -
r0060: L-Serine Ammonia-Lyase Ec:4.3.1.17 | L-serine → Ammonium + Pyruvate | cytoplasm | 4.3.1.17 | Paeniclostridium_sordellii_JGS444__.RAST.CDS.166 and Paeniclostridium_sordellii_JGS444__.RAST.CDS.165 | -